Protein biosynthesis > organelle machinery > mitochondrial ribosome > small ribosomal subunit proteome > component mtRPS14
Populus trichocarpa, MapMan bin assignment (PLAZA 5.0)

Identifier: 17.7.1.2.12
Parent bin: Protein biosynthesis > organelle machinery > mitochondrial ribosome > small ribosomal subunit proteome

Genes assigned to this bin (1):
- LOC18095955 (ribosomal protein S14, mitochondrial)
